# Protein homeostasis > protein quality control > Hsp60 chaperone system > Hsp60-co-chaperone (Hsp10)

Organism: Davidia involucrata
Source: MapMan bin assignment (PLAZA 5.0)

Genes assigned to this bin (5):
Dinv14422, Dinv44023, Dinv08257, Dinv07659, Dinv43589

Identifier: 19.1.7.3
Parent bin: Protein homeostasis > protein quality control > Hsp60 chaperone system
